DTTP biosynthesis in Oceanisphaera psychrotolerans

Class: Pyrimidine metabolism. Proteins placed by automatic annotation (unreviewed entries).

Member: thymidylate synthase (EC 2.1.1.45). Genes: thyA (BFR47_13225, A0A1J4QDT9)
  dUMP + (6R)-5,10-methylene-5,6,7,8-tetrahydrofolate = 7,8-dihydrofolate + dTMP [RHEA:12104]
